Organism: Vreelandella sedimenti. Proteins placed by automatic annotation (unreviewed entries).

Sub-pathway: L-cysteine from L-serine
Step 1 of 2: serine O-acetyltransferase (EC 2.3.1.30). Genes: HZU72_05655 (A0A7Z0N5R8), cysE (HZU72_14965, A0A7Z0SP86)
  L-serine + acetyl-CoA = O-acetyl-L-serine + CoA [RHEA:24560]
Step 2 of 2: cysteine synthase (EC 2.5.1.47). Genes: cysM (HZU72_17215, A0A7Z0SMX0)
  O-acetyl-L-serine + hydrogen sulfide = L-cysteine + acetate [RHEA:14829]

Pathway: L-cysteine biosynthesis (amino-acid biosynthesis) in Vreelandella sedimenti.
